MapMan bin: RNA biosynthesis (part 2 of 2)
Species: Durio zibethinus
Database: MapMan bin assignment (PLAZA 5.0)
Identifier: 15
Child terms with annotated genes: RNA biosynthesis > DNA-dependent RNA polymerase (Pol) complexes (38); RNA biosynthesis > RNA polymerase I-dependent transcription (9); RNA biosynthesis > RNA polymerase II-dependent transcription (245); RNA biosynthesis > RNA polymerase III-dependent transcription (25); RNA biosynthesis > transcriptional regulation (3092); RNA biosynthesis > organelle machinery (89)

RNA biosynthesis > transcriptional regulation, continued:
Duzib147G1119, Duzib068G1182, Duzib138G0665, Duzib052G0163, Duzib177G0852, Duzib187G1593, Duzib116G0907, Duzib187G0586, Duzib106G1781, Duzib211G0444, Duzib187G1303, Duzib205G0700, Duzib205G1152, Duzib211G0554, Duzib264G0295, Duzib248G1072, Duzib084G0907, Duzib041G0427, Duzib168G0094, Duzib248G0583, Duzib147G0297, Duzib268G0940, Duzib128G2005, Duzib041G0345, Duzib268G1207,
Duzib128G0444, Duzib052G1119, Duzib187G0215, Duzib133G1011, Duzib138G1407, Duzib187G0126, Duzib235G1400, Duzib106G1700, Duzib251G0154, Duzib264G0701, Duzib084G0597, Duzib187G1292, Duzib168G0527, Duzib052G0982, Duzib264G0439, Duzib251G0229, Duzib150G1362, Duzib106G1086, Duzib235G0030, Duzib093G0806, Duzib264G0037, Duzib150G0467, Duzib151G0593, Duzib041G0302, Duzib147G0457,
Duzib175G0006, Duzib128G0859, Duzib187G0339, Duzib150G1098, Duzib187G1743, Duzib192G0226, Duzib151G0989, Duzib205G0744, Duzib170G0364, Duzib084G1376, Duzib068G0078, Duzib205G1048, Duzib187G0564, Duzib128G1979, Duzib106G0044, Duzib170G0157, Duzib128G0311, Duzib147G0595, Duzib138G1323, Duzib213G0865, Duzib084G0659, Duzib235G1027, Duzib168G0395, Duzib132G1119, Duzib093G0353,
Duzib160G0364, Duzib168G2193, Duzib213G0952, Duzib248G1081, Duzib187G0419, Duzib084G0013, Duzib212G0706, Duzib068G0777, Duzib052G0190, Duzib170G0882, Duzib192G0469, Duzib093G1499, Duzib084G0241, Duzib268G0786, Duzib235G1502, Duzib114G0431, Duzib151G1159, Duzib151G0204, Duzib084G1181, Duzib268G0851, Duzib093G1277, Duzib187G0354, Duzib138G0069, Duzib052G1099, Duzib147G1659,
Duzib168G1211, Duzib213G0100, Duzib192G0657, Duzib168G1126, Duzib093G0123, Duzib116G0771, Duzib170G0177, Duzib235G1500, Duzib138G1560, Duzib106G1070, Duzib187G1739, Duzib264G1120, Duzib150G0260, Duzib084G0771, Duzib177G0270, Duzib084G1294, Duzib213G0791, Duzib213G1004, Duzib205G0589, Duzib211G0124, Duzib192G0360, Duzib116G0709, Duzib138G0854, Duzib187G1470, Duzib251G0317,
Duzib248G1035, Duzib138G0017, Duzib068G1427, Duzib205G1165, Duzib205G1858, Duzib151G0727, Duzib268G0969, Duzib147G0608, Duzib187G0605, Duzib177G1018, Duzib177G1103, Duzib170G0296, Duzib268G0186, Duzib068G0209, Duzib128G1731, Duzib093G0161, Duzib192G0434, Duzib251G0478, Duzib192G0665, Duzib133G0934, Duzib251G0026, Duzib248G1049, Duzib084G1050, Duzib168G2192, Duzib187G0081,
Duzib168G0345, Duzib132G1185, Duzib248G1609, Duzib248G0614, Duzib077G0002, Duzib187G0417, Duzib114G0625, Duzib205G0394, Duzib211G0448, Duzib084G1059, Duzib084G0545, Duzib147G1509, Duzib187G1610, Duzib170G1084, Duzib132G1260, Duzib133G0457, Duzib128G1523, Duzib084G0258, Duzib187G1060, Duzib138G1864, Duzib150G0769, Duzib138G1566, Duzib268G0734, Duzib192G0517, Duzib205G0243,
Duzib150G0390, Duzib133G0962, Duzib128G1748, Duzib068G0210, Duzib187G0483, Duzib168G1048, Duzib168G1327, Duzib251G0684, Duzib170G0237, Duzib132G0150, Duzib084G0951, Duzib052G0916, Duzib264G0651, Duzib160G0054, Duzib128G0237, Duzib168G2270, Duzib133G1235, Duzib187G0939, Duzib133G0525, Duzib128G0702, Duzib213G0750, Duzib068G1325, Duzib268G0339, Duzib177G0153, Duzib187G0649,
Duzib235G1070, Duzib133G0093, Duzib168G1800, Duzib205G1325, Duzib160G0173, Duzib235G0383, Duzib151G0650, Duzib150G0618, Duzib251G0471, Duzib251G0475, Duzib052G0627, Duzib160G0496, Duzib147G0740, Duzib133G1518, Duzib264G0107, Duzib068G1323, Duzib138G1929, Duzib150G0830, Duzib205G1500, Duzib192G0448, Duzib133G0825, Duzib168G0347, Duzib177G0057, Duzib133G1349, Duzib093G1827,
Duzib093G0081, Duzib128G1120, Duzib093G1284, Duzib248G0856, Duzib264G0126, Duzib093G0439, Duzib147G1456, Duzib177G0336, Duzib147G0961, Duzib116G0307, Duzib251G0080, Duzib177G0668, Duzib147G1463, Duzib052G0121, Duzib168G0218, Duzib187G0848, Duzib068G0346, Duzib116G0581, Duzib213G0155, Duzib251G0279, Duzib264G0164, Duzib093G0443, Duzib187G0534, Duzib052G1081, Duzib093G0240,
Duzib116G0107, Duzib168G0327, Duzib093G1804, Duzib248G0932, Duzib068G1095, Duzib205G1810, Duzib160G0187, Duzib147G0930, Duzib133G1353, Duzib093G2224, Duzib168G1343, Duzib211G0433, Duzib268G0088, Duzib187G1592, Duzib093G0230, Duzib212G0185, Duzib041G0077, Duzib268G1525, Duzib168G0902, Duzib268G0666, Duzib068G0362, Duzib147G1199, Duzib052G0724, Duzib041G0766, Duzib205G1952,
Duzib084G0045, Duzib068G0744, Duzib068G1242, Duzib068G0541, Duzib106G0790, Duzib235G0506, Duzib041G0790, Duzib264G1169, Duzib150G0837, Duzib138G1324, Duzib001G0002, Duzib084G1448, Duzib132G1086, Duzib213G0790, Duzib106G1803, Duzib213G0115, Duzib041G0381, Duzib068G1231, Duzib264G1243, Duzib211G0426, Duzib150G1532, Duzib068G0859, Duzib264G1274, Duzib068G0225, Duzib093G1581,
Duzib187G1081, Duzib168G1427, Duzib168G1006, Duzib150G0695, Duzib084G1063, Duzib264G0193, Duzib133G1039, Duzib248G0350, Duzib151G0523, Duzib268G0761, Duzib177G0633, Duzib133G0036, Duzib264G0309, Duzib212G0849, Duzib093G1081, Duzib205G1708, Duzib248G0389, Duzib068G0009, Duzib187G1334, Duzib213G0911, Duzib248G1108, Duzib147G1154, Duzib248G0373, Duzib170G0261, Duzib068G0520,
Duzib138G0516, Duzib187G0208, Duzib084G0382, Duzib192G0820, Duzib168G0594, Duzib248G1195, Duzib248G0418, Duzib264G0767, Duzib205G2058, Duzib187G0155, Duzib052G0307, Duzib187G0851, Duzib187G0744, Duzib150G0550, Duzib041G0763, Duzib268G0179, Duzib205G1737, Duzib068G0567, Duzib128G0139, Duzib248G0668, Duzib212G0350, Duzib052G0020, Duzib106G0427, Duzib205G1284, Duzib068G0161,
Duzib205G0276, Duzib052G0450, Duzib133G1466, Duzib235G0171, Duzib150G1334, Duzib170G0046, Duzib150G0084, Duzib138G0459, Duzib114G0535, Duzib168G0874, Duzib128G1969, Duzib168G0819, Duzib116G0679, Duzib264G1110, Duzib052G1191, Duzib068G0063, Duzib106G0516, Duzib211G0543, Duzib147G0694, Duzib170G0300, Duzib177G1113, Duzib093G0435, Duzib168G1489, Duzib168G1611, Duzib147G1004,
Duzib138G1489, Duzib068G1066, Duzib138G1461, Duzib150G1611, Duzib268G1574, Duzib138G1326, Duzib168G0163, Duzib212G0731, Duzib084G0808, Duzib132G0176, Duzib128G1790, Duzib205G2066, Duzib147G1182, Duzib150G1270, Duzib151G0758, Duzib248G1497, Duzib251G0262, Duzib147G0744, Duzib187G0222, Duzib106G2013, Duzib268G0411, Duzib205G1778, Duzib168G2225, Duzib168G1458, Duzib160G0320,
Duzib177G0773, Duzib052G0902, Duzib052G0399, Duzib052G0755, Duzib151G0674, Duzib168G1750, Duzib133G0543, Duzib151G0422, Duzib041G0605, Duzib106G1330, Duzib068G1255, Duzib084G0830, Duzib106G1614, Duzib132G1178, Duzib068G1069, Duzib147G0733, Duzib192G0306, Duzib212G0452, Duzib084G1271, Duzib147G0785, Duzib264G0945, Duzib106G1160, Duzib147G1084, Duzib168G1222, Duzib084G0273,
Duzib138G1833, Duzib150G1172, Duzib264G0364, Duzib160G0600, Duzib168G1150, Duzib192G0030, Duzib052G0979, Duzib251G0870, Duzib268G1520, Duzib132G0058, Duzib106G0885, Duzib187G0423, Duzib251G0536, Duzib235G1475, Duzib133G0760, Duzib052G1115, Duzib213G0879, Duzib133G1100, Duzib084G0623, Duzib068G0460, Duzib052G0783, Duzib168G0648, Duzib093G1731, Duzib151G0177, Duzib041G0330,
Duzib212G0766, Duzib268G1713, Duzib205G1078, Duzib128G0068, Duzib251G0522, Duzib170G0253, Duzib106G1571, Duzib151G0166, Duzib132G0329, Duzib116G0636, Duzib116G0954, Duzib168G2393, Duzib084G0944, Duzib187G0572, Duzib187G1733, Duzib151G0259, Duzib084G0198, Duzib106G1670, Duzib212G0916, Duzib268G1318, Duzib133G0212, Duzib138G1912, Duzib168G2229, Duzib205G1044, Duzib084G0912,
Duzib128G0614, Duzib268G1067, Duzib248G0059, Duzib084G0480, Duzib041G0541, Duzib081G0001, Duzib106G1722, Duzib041G0700, Duzib168G0908, Duzib128G0513, Duzib177G0124, Duzib251G0763, Duzib116G0505, Duzib211G0608, Duzib147G0092, Duzib106G0795, Duzib264G1139, Duzib187G1658, Duzib138G0165, Duzib133G1095, Duzib138G1104, Duzib168G0998, Duzib187G0107, Duzib068G1424, Duzib068G0537,
Duzib212G0994, Duzib068G1235, Duzib147G0556, Duzib147G1249, Duzib133G0049, Duzib133G1460, Duzib068G0516, Duzib268G0580, Duzib068G1092, Duzib160G0055, Duzib212G0471, Duzib168G1602, Duzib068G1450, Duzib084G0024, Duzib187G0086, Duzib235G0132, Duzib106G0228, Duzib041G0194, Duzib160G0013, Duzib264G0267, Duzib168G0104, Duzib187G1518, Duzib211G0393, Duzib177G1155, Duzib116G0112,
Duzib138G1498, Duzib116G0523, Duzib168G2032, Duzib235G0603, Duzib192G0664, Duzib268G0343, Duzib235G0015, Duzib268G0131, Duzib205G1213, Duzib268G0455, Duzib041G0416, Duzib170G0990, Duzib093G1729, Duzib150G0086, Duzib205G0636, Duzib068G1089, Duzib160G0130, Duzib133G0316, Duzib147G0976, Duzib187G0070, Duzib147G1257, Duzib068G0593, Duzib187G1441, Duzib205G0386, Duzib138G0296,
Duzib177G0620, Duzib128G0316, Duzib211G0150, Duzib041G0421, Duzib151G0880, Duzib268G0307, Duzib264G1147, Duzib128G0630, Duzib187G0647, Duzib170G1049, Duzib084G1360, Duzib138G1553, Duzib128G0018, Duzib093G0647, Duzib205G1060, Duzib251G0008, Duzib192G0556, Duzib235G1094, Duzib187G0964, Duzib052G0514, Duzib268G1649, Duzib147G1115, Duzib132G1238, Duzib205G1986, Duzib151G0512,
Duzib168G0214, Duzib133G0458, Duzib116G0351, Duzib187G1519, Duzib106G0349, Duzib268G0575, Duzib128G0095, Duzib264G0961, Duzib187G0777, Duzib116G0047, Duzib116G0189, Duzib168G1072, Duzib170G0005, Duzib133G0155, Duzib264G0260, Duzib187G1876, Duzib147G1652, Duzib205G0831, Duzib205G1242, Duzib106G2005, Duzib138G0331, Duzib093G1515, Duzib093G1517, Duzib192G0120, Duzib235G0856,
Duzib138G1603, Duzib177G0596, Duzib116G0959, Duzib106G0207, Duzib235G0731, Duzib187G0645, Duzib251G0178, Duzib192G0512, Duzib192G0520, Duzib251G0443, Duzib205G1889, Duzib187G0966, Duzib160G0513, Duzib147G1144, Duzib151G0922, Duzib151G0820, Duzib211G0245, Duzib192G0997, Duzib187G0589, Duzib205G0646, Duzib150G1566, Duzib264G0580, Duzib138G1464, Duzib187G1833, Duzib128G1946,
Duzib151G0130, Duzib170G0442, Duzib068G0355, Duzib116G0394, Duzib160G0048, Duzib041G0080, Duzib128G1274, Duzib128G0248, Duzib205G1419, Duzib084G1244, Duzib248G0040, Duzib128G1320, Duzib205G0013, Duzib041G0699, Duzib128G0555, Duzib128G2037, Duzib212G0296, Duzib147G1585, Duzib205G1628, Duzib114G0216, Duzib160G0707, Duzib205G0811, Duzib187G1205, Duzib138G1222, Duzib248G0414,
Duzib187G0111, Duzib268G0001, Duzib084G0229, Duzib138G0046, Duzib128G1499, Duzib248G0406, Duzib187G1407, Duzib114G0030, Duzib268G1208, Duzib205G0110, Duzib119G0003, Duzib084G1196, Duzib133G1390, Duzib187G0123, Duzib212G0123, Duzib084G1072, Duzib187G1021, Duzib160G0475, Duzib052G0797, Duzib068G1234, Duzib150G1224, Duzib138G0260, Duzib068G1081, Duzib147G1516, Duzib116G0408,
Duzib177G0266, Duzib205G2030, Duzib138G0481, Duzib235G0172, Duzib093G1556, Duzib187G1667, Duzib264G0336, Duzib235G1511, Duzib093G0909, Duzib205G1762, Duzib128G2041, Duzib205G1084, Duzib264G0417, Duzib160G0046, Duzib128G0934, Duzib133G0024, Duzib133G1145, Duzib168G2271, Duzib160G0206, Duzib093G1059, Duzib212G0207, Duzib138G1355, Duzib068G1144, Duzib114G0521, Duzib168G0980,
Duzib138G0719, Duzib187G0633, Duzib264G0350, Duzib052G0744, Duzib132G0114, Duzib068G0618, Duzib192G0721, Duzib041G0712, Duzib264G0025, Duzib128G1290, Duzib138G0610, Duzib248G1459, Duzib128G1206, Duzib147G0421, Duzib106G2020, Duzib084G0227, Duzib212G0811, Duzib106G0328, Duzib212G0853, Duzib147G0310, Duzib268G0903, Duzib268G1856, Duzib205G1238, Duzib205G1382, Duzib084G1115,
Duzib177G0828, Duzib264G1235, Duzib248G0760, Duzib084G0390, Duzib150G0335, Duzib138G1540, Duzib093G1145, Duzib168G1832, Duzib114G0671, Duzib268G0759, Duzib187G0054, Duzib041G0344, Duzib264G1128, Duzib147G0610, Duzib264G1261, Duzib211G0227, Duzib052G1072, Duzib150G0172, Duzib251G0759, Duzib157G0002, Duzib251G0664, Duzib211G0144, Duzib264G1065, Duzib093G0971, Duzib116G0401,
Duzib187G0566, Duzib205G0691, Duzib133G0065, Duzib093G0754, Duzib068G0298, Duzib268G1711, Duzib138G1898, Duzib248G0315, Duzib106G0295, Duzib128G1992, Duzib133G0432, Duzib170G0238, Duzib106G0645, Duzib147G1395, Duzib177G0238, Duzib235G0710, Duzib128G0214, Duzib211G0461, Duzib235G0652, Duzib084G1121, Duzib068G0141, Duzib212G0525, Duzib093G1641, Duzib205G1148, Duzib084G1266,
Duzib116G0268, Duzib128G0043, Duzib168G1370, Duzib187G1709, Duzib093G1695, Duzib133G0242, Duzib116G0918, Duzib150G1092, Duzib052G0251, Duzib248G1172, Duzib205G0756, Duzib177G1148, Duzib268G0373, Duzib264G1158, Duzib147G0862, Duzib093G0999, Duzib248G1681, Duzib168G0736, Duzib235G1529, Duzib213G0412, Duzib150G1605, Duzib187G1165, Duzib264G1142, Duzib235G0828, Duzib052G1011,
Duzib138G1364, Duzib268G1502, Duzib251G0513, Duzib128G1346, Duzib177G0616, Duzib093G0491, Duzib212G0199, Duzib114G0023, Duzib132G0781, Duzib106G1616, Duzib132G0332, Duzib128G2027, Duzib114G0738, Duzib052G0649, Duzib205G1090, Duzib192G0964, Duzib187G1150, Duzib132G0680, Duzib068G1172, Duzib084G0039, Duzib068G0124, Duzib106G0329, Duzib187G1664, Duzib084G1090, Duzib211G0387,
Duzib187G0129, Duzib268G1506, Duzib138G0727, Duzib114G0350, Duzib248G0144, Duzib264G1097, Duzib052G0045, Duzib205G1231, Duzib128G1798, Duzib093G1204, Duzib132G1208, Duzib170G0155, Duzib192G0096, Duzib128G1715, Duzib128G1560, Duzib106G1122, Duzib211G0590, Duzib268G0222, Duzib268G0948, Duzib052G0240, Duzib133G0722, Duzib205G1852, Duzib187G0322, Duzib052G0784, Duzib211G0353,
Duzib132G0240, Duzib041G0806, Duzib133G0158, Duzib068G0057, Duzib168G0838, Duzib264G0665, Duzib147G0260, Duzib268G0151, Duzib268G0524, Duzib248G0439, Duzib093G1908, Duzib138G0162, Duzib150G1256, Duzib138G1843, Duzib147G1634, Duzib170G1154, Duzib106G0443, Duzib187G1501, Duzib268G0342, Duzib116G0135, Duzib093G0003, Duzib160G0333, Duzib160G0771, Duzib093G1947, Duzib150G0566,
Duzib248G1560, Duzib235G1349, Duzib170G0132, Duzib128G1068, Duzib084G0569, Duzib041G0151, Duzib150G0455, Duzib187G1813, Duzib128G0637, Duzib132G0312, Duzib268G0115, Duzib205G0521, Duzib268G0713, Duzib132G1127, Duzib133G1352, Duzib093G0056, Duzib205G0402, Duzib192G0349, Duzib084G0902, Duzib114G0203, Duzib150G0870, Duzib187G1933, Duzib138G1309, Duzib168G2255, Duzib248G0835,
Duzib068G1138, Duzib114G0864, Duzib093G1461, Duzib041G0371, Duzib213G1035, Duzib147G1501, Duzib116G0084, Duzib138G1737, Duzib212G0584, Duzib213G0788, Duzib251G0520, Duzib187G1199, Duzib211G0627, Duzib133G0937, Duzib235G0433, Duzib205G1207, Duzib248G0470, Duzib268G1689, Duzib187G1010, Duzib052G0967, Duzib187G1488, Duzib177G0179, Duzib133G1197, Duzib268G0501, Duzib128G0900,
Duzib160G0785, Duzib205G1819, Duzib251G0526, Duzib052G0033, Duzib170G0988, Duzib248G1540, Duzib041G0183, Duzib128G1452, Duzib093G0348, Duzib133G0078, Duzib147G1277, Duzib205G0188, Duzib160G0581, Duzib187G0692, Duzib150G0657, Duzib187G1346, Duzib116G0506, Duzib093G2208, Duzib084G1034, Duzib068G0436, Duzib264G1302, Duzib093G1771, Duzib041G0319, Duzib084G1284, Duzib132G0937,
Duzib093G1600, Duzib187G1642, Duzib093G0476, Duzib268G1801, Duzib251G0097, Duzib128G1933, Duzib264G0152, Duzib068G1025, Duzib187G0715, Duzib084G0666, Duzib093G0652, Duzib093G0673, Duzib264G1163, Duzib251G0001, Duzib187G1560, Duzib151G0692, Duzib168G0111, Duzib235G0039, Duzib211G0136, Duzib084G0832, Duzib160G0709, Duzib093G0998, Duzib106G1182, Duzib187G0214, Duzib093G1864,
Duzib106G0731, Duzib187G0650, Duzib151G0978, Duzib248G0870, Duzib093G2177, Duzib192G0906, Duzib093G1944, Duzib248G0804, Duzib264G0241, Duzib150G0279, Duzib132G1206, Duzib151G0807, Duzib192G1031, Duzib170G0973, Duzib138G0862, Duzib211G0072, Duzib192G0624, Duzib168G1719, Duzib168G0481, Duzib160G0418, Duzib132G0253, Duzib192G0433, Duzib093G1802, Duzib235G0229, Duzib192G0595,
Duzib248G0847, Duzib264G0660, Duzib187G1449, Duzib116G0475, Duzib114G0040, Duzib187G0559, Duzib192G0680, Duzib248G0995, Duzib132G0696, Duzib041G0569, Duzib147G0320, Duzib187G1050, Duzib187G1780, Duzib187G0302, Duzib192G0201, Duzib133G0348, Duzib138G0168, Duzib041G0782, Duzib205G0207, Duzib106G1416, Duzib150G0389, Duzib192G0857, Duzib052G1009, Duzib138G1081, Duzib212G0117,
Duzib205G1100, Duzib268G1296, Duzib133G0271, Duzib248G1539, Duzib150G1406, Duzib251G0863, Duzib106G0683, Duzib133G0329, Duzib150G0636, Duzib168G1582, Duzib138G0080, Duzib041G0006, Duzib133G0402, Duzib212G0912, Duzib264G0640, Duzib133G0116, Duzib268G1231, Duzib106G0780, Duzib170G0074, Duzib213G0498, Duzib116G0245, Duzib133G1362, Duzib248G0996, Duzib205G0773, Duzib138G0350,
Duzib235G0161, Duzib116G0926, Duzib264G0368, Duzib150G0018, Duzib133G0858, Duzib170G0160, Duzib041G0115, Duzib084G1440, Duzib093G1047, Duzib170G0154, Duzib192G0497, Duzib128G0233, Duzib052G0417, Duzib128G0138, Duzib160G0869, Duzib170G0951, Duzib132G0848, Duzib213G1013, Duzib264G0732, Duzib201G0001, Duzib251G0052, Duzib192G0491, Duzib068G1269, Duzib251G0207, Duzib248G0278,
Duzib248G0523, Duzib093G0496, Duzib268G1595, Duzib068G0224, Duzib251G0818, Duzib128G0176, Duzib205G1123, Duzib205G1576, Duzib138G1395, Duzib177G0549, Duzib168G2091, Duzib205G1120, Duzib168G1437, Duzib052G0017, Duzib133G1480, Duzib093G0518, Duzib168G2385, Duzib268G0094, Duzib150G0387, Duzib133G1098, Duzib205G0817, Duzib093G0257, Duzib160G0654, Duzib205G1505, Duzib147G0245,
Duzib235G1053, Duzib168G1070, Duzib093G0282, Duzib068G0150, Duzib187G1381, Duzib150G1603, Duzib052G0047, Duzib147G0311, Duzib235G0298, Duzib093G1633, Duzib106G1575, Duzib170G0608, Duzib177G0901, Duzib268G0406, Duzib248G0116, Duzib170G0609, Duzib160G0545, Duzib213G0131, Duzib132G1094, Duzib212G0137, Duzib205G0492, Duzib187G1037, Duzib177G0866, Duzib147G0347, Duzib251G0361,
Duzib084G1235, Duzib168G2405, Duzib147G0978, Duzib264G0661, Duzib132G0811, Duzib106G0958, Duzib093G1191, Duzib133G0182, Duzib150G1395, Duzib160G0266, Duzib212G0154, Duzib177G1085, Duzib114G0390, Duzib068G0919, Duzib235G1313, Duzib268G0012, Duzib187G0680, Duzib150G0381, Duzib128G1200, Duzib133G0411, Duzib248G0752, Duzib170G0159, Duzib187G1186, Duzib192G0535, Duzib147G1356,
Duzib068G0446, Duzib268G1205, Duzib211G0263, Duzib116G0329, Duzib160G0615, Duzib268G1180, Duzib170G0264, Duzib133G0422, Duzib163G0004, Duzib192G0478, Duzib093G1213, Duzib041G0340, Duzib133G0492, Duzib106G1148, Duzib128G1591, Duzib205G0754, Duzib187G0734, Duzib068G0071, Duzib138G0112, Duzib041G0119, Duzib106G1556, Duzib084G0428, Duzib205G1180, Duzib170G0508, Duzib205G1487,
Duzib041G0297, Duzib205G0225, Duzib147G0861, Duzib068G0558, Duzib150G1096, Duzib150G1464, Duzib150G1049, Duzib068G1087, Duzib205G1680, Duzib205G1684, Duzib093G2222, Duzib116G0872, Duzib170G1121, Duzib084G0153, Duzib205G0800, Duzib187G1730, Duzib084G0346, Duzib177G0517, Duzib268G1002, Duzib268G0945, Duzib251G0553, Duzib264G0092, Duzib128G1751, Duzib235G0696, Duzib093G1883,
Duzib084G1190, Duzib211G0295, Duzib268G0924, Duzib106G0900, Duzib213G0281, Duzib248G1578, Duzib177G1201, Duzib264G0927, Duzib168G0189, Duzib212G0412, Duzib268G0134, Duzib168G0518, Duzib150G1610, Duzib192G1016, Duzib248G0337, Duzib138G1273, Duzib251G0911, Duzib160G0328, Duzib151G0262, Duzib168G1830, Duzib264G0166, Duzib068G1271, Duzib068G0246, Duzib264G0415, Duzib106G1857,
Duzib264G0644, Duzib147G1092, Duzib128G1082, Duzib264G0957, Duzib147G1398, Duzib128G1558, Duzib168G1605, Duzib116G0482, Duzib128G0339, Duzib068G1273, Duzib213G0590, Duzib187G1131, Duzib133G0837, Duzib168G1922, Duzib168G0972, Duzib248G0015, Duzib084G0712, Duzib133G1215, Duzib235G1081, Duzib150G1445, Duzib248G1100, Duzib147G0853, Duzib264G0358, Duzib084G1216, Duzib084G0515,
Duzib084G1250, Duzib116G0278, Duzib150G1394, Duzib106G0098, Duzib205G1244, Duzib187G0577, Duzib147G0275, Duzib192G0852, Duzib251G0872, Duzib147G0822, Duzib251G0738, Duzib268G0807, Duzib138G1078, Duzib264G0911, Duzib041G0590, Duzib093G1257, Duzib168G0613, Duzib116G0471, Duzib251G0899, Duzib170G1105, Duzib138G1022, Duzib128G1756, Duzib264G0791, Duzib106G0482, Duzib168G2180,
Duzib150G0205, Duzib212G0461, Duzib041G0063, Duzib151G1206, Duzib106G0864, Duzib268G0348, Duzib128G1145, Duzib213G0038, Duzib170G1119, Duzib084G1411, Duzib147G0793, Duzib147G1460, Duzib187G1164, Duzib192G0983, Duzib106G0024, Duzib128G0443, Duzib133G0237, Duzib160G0895, Duzib168G2243, Duzib147G1086, Duzib248G0476, Duzib187G0717, Duzib235G1008, Duzib084G0927, Duzib248G1677,
Duzib128G1925, Duzib084G0660, Duzib268G1820, Duzib192G0366, Duzib268G0585, Duzib192G0314, Duzib168G2322, Duzib093G0595, Duzib106G0473, Duzib068G1290, Duzib106G1425, Duzib133G0678, Duzib106G1747, Duzib160G0915, Duzib147G0623, Duzib116G0592, Duzib187G1095, Duzib177G0080, Duzib213G0133, Duzib068G0060, Duzib093G1134, Duzib205G0185, Duzib133G0363, Duzib133G0094, Duzib114G0916,
Duzib128G1064, Duzib068G0361, Duzib192G0767, Duzib168G1603, Duzib114G0615, Duzib192G0591, Duzib147G1140, Duzib138G1635, Duzib128G2062, Duzib170G0585, Duzib248G1205, Duzib170G0503, Duzib093G0874, Duzib128G0563, Duzib268G0006, Duzib138G1589, Duzib187G0990, Duzib084G0548, Duzib133G0669, Duzib041G0055, Duzib116G0733, Duzib170G0274, Duzib187G0366, Duzib170G0603, Duzib132G0148,
Duzib093G1146, Duzib268G1487, Duzib132G0436, Duzib150G0502, Duzib251G0675, Duzib114G0631, Duzib138G0254, Duzib251G0472, Duzib132G0836, Duzib177G0823, Duzib205G1177, Duzib052G0977, Duzib235G0749, Duzib084G0664, Duzib147G1484, Duzib068G0805, Duzib187G0404, Duzib068G0272, Duzib138G0968, Duzib068G0368, Duzib093G1232, Duzib147G1526, Duzib093G0508, Duzib264G0306, Duzib147G1372,
Duzib251G0069, Duzib248G0226, Duzib068G0396, Duzib133G0783, Duzib147G1318, Duzib068G0524, Duzib211G0564, Duzib264G1009, Duzib138G1293, Duzib248G1261, Duzib205G1160, Duzib264G0983, Duzib093G1118, Duzib116G0352, Duzib177G0231, Duzib211G0154, Duzib248G0854, Duzib248G0851, Duzib235G0961, Duzib251G0487, Duzib170G0176, Duzib168G0592, Duzib068G0382, Duzib041G0285, Duzib041G0527,
Duzib212G0739, Duzib150G0437, Duzib068G0607, Duzib147G1404, Duzib128G0932, Duzib084G0170, Duzib068G0321, Duzib133G0507, Duzib138G0768, Duzib068G0674, Duzib150G0130, Duzib205G2060, Duzib212G0354, Duzib132G0286, Duzib106G1997, Duzib151G0588, Duzib211G0410, Duzib138G1879, Duzib128G0088, Duzib128G0948, Duzib163G0002, Duzib187G0176, Duzib084G1228, Duzib168G1283, Duzib093G1267,
Duzib106G1032, Duzib212G0130, Duzib268G0885, Duzib192G1066, Duzib212G0735, Duzib068G0312, Duzib160G0590, Duzib235G0648, Duzib041G0079, Duzib213G0782, Duzib151G0531, Duzib251G0913, Duzib150G1319, Duzib268G1533, Duzib147G0158, Duzib147G1207, Duzib240G0007, Duzib205G0450, Duzib187G0622, Duzib170G0977, Duzib251G0639, Duzib264G0196, Duzib248G1485, Duzib192G0476, Duzib168G1003,
Duzib264G0952, Duzib187G1532, Duzib106G1979, Duzib212G0348, Duzib168G0948, Duzib187G0088, Duzib211G0142, Duzib116G0612, Duzib205G1461, Duzib160G0668, Duzib205G1137, Duzib132G0755, Duzib212G0046, Duzib205G1489, Duzib068G0408, Duzib170G0085, Duzib205G0158, Duzib084G0371, Duzib138G0742, Duzib205G1580, Duzib211G0157, Duzib168G0983, Duzib251G0192, Duzib168G1803, Duzib150G1046,
Duzib268G0135, Duzib041G0113, Duzib168G0730, Duzib248G0806, Duzib114G0070, Duzib160G0160, Duzib084G1272, Duzib211G0125, Duzib170G0500, Duzib205G1077, Duzib251G0935, Duzib133G1024, Duzib187G0512, Duzib212G0775, Duzib248G0466, Duzib147G0402, Duzib052G0199, Duzib068G1389, Duzib068G0792, Duzib160G0938, Duzib168G1474, Duzib041G0494, Duzib106G0362, Duzib192G0631, Duzib114G0178,
Duzib177G0281, Duzib251G0890, Duzib138G1607, Duzib160G0777, Duzib128G1176, Duzib235G1426, Duzib093G0536, Duzib170G1080, Duzib128G0643, Duzib114G0225, Duzib128G0620, Duzib235G1474, Duzib106G0559, Duzib150G0628, Duzib138G0464, Duzib114G0986, Duzib106G1836, Duzib116G0590, Duzib106G0846, Duzib106G0738, Duzib150G0095, Duzib205G1639, Duzib187G1168, Duzib264G0363, Duzib168G0936,
Duzib251G0404, Duzib264G0066, Duzib147G1061, Duzib187G1228, Duzib084G1427, Duzib235G0928, Duzib093G1295, Duzib093G1137, Duzib138G0809, Duzib168G1827, Duzib106G1268, Duzib138G0083, Duzib248G0956, Duzib248G0531, Duzib168G1469, Duzib041G0530, Duzib235G0647, Duzib116G0579, Duzib084G0383, Duzib128G1402, Duzib031G0002, Duzib150G0995, Duzib147G0956, Duzib213G1069, Duzib084G1313,
Duzib068G0589, Duzib248G1651, Duzib213G0464, Duzib093G0625, Duzib093G0171, Duzib147G1172, Duzib187G0246, Duzib205G1902, Duzib041G0641, Duzib187G1731, Duzib170G1097, Duzib264G0298, Duzib093G0446, Duzib093G0661, Duzib205G0730, Duzib205G1404, Duzib041G0009, Duzib151G0722, Duzib235G1120, Duzib147G1551, Duzib052G0420, Duzib138G1088, Duzib264G0033, Duzib138G0100, Duzib138G0969,
Duzib187G0201, Duzib133G0449, Duzib205G1452, Duzib133G1051, Duzib168G1485, Duzib133G1003, Duzib248G0091, Duzib147G0082, Duzib268G1164, Duzib205G1979, Duzib133G0373, Duzib235G0885, Duzib168G0631, Duzib187G1195, Duzib264G0849, Duzib268G0214, Duzib128G0257, Duzib093G1367, Duzib235G1344, Duzib192G0431, Duzib068G0853, Duzib128G1092, Duzib147G0047, Duzib248G0228, Duzib160G0225,
Duzib187G1706, Duzib205G0799, Duzib235G0276, Duzib093G0336, Duzib116G0420, Duzib041G0470, Duzib150G1283, Duzib150G0851, Duzib084G0541, Duzib170G0167, Duzib168G0031, Duzib041G0458, Duzib235G0791, Duzib068G0743, Duzib235G0392, Duzib084G0693, Duzib213G1040, Duzib168G0727, Duzib205G0951, Duzib168G1199, Duzib068G1404, Duzib138G1010, Duzib150G0239, Duzib187G0628, Duzib177G0940,
Duzib106G0505, Duzib084G0714, Duzib138G0867, Duzib128G0203, Duzib133G1436, Duzib187G0018, Duzib248G1318, Duzib205G0391, Duzib147G1072, Duzib264G1046, Duzib248G1208, Duzib248G0810, Duzib187G0299, Duzib177G0820, Duzib068G0661, Duzib205G0468, Duzib268G0957

RNA biosynthesis > organelle machinery (89):
Duzib177G0233 Duzib177G0769 Duzib106G1426 Duzib212G1034 Duzib106G1050 Duzib041G0076 Duzib212G0163 Duzib147G0362 Duzib114G0628 Duzib106G0621 Duzib251G0905 Duzib192G0068 Duzib128G2026 Duzib151G0835 Duzib151G0773 Duzib151G0377 Duzib205G0306 Duzib251G0578 Duzib205G1155 Duzib068G0256 Duzib151G0988 Duzib106G1601 Duzib052G0034 Duzib093G1460 Duzib212G0349
Duzib170G1039 Duzib114G0816 Duzib192G0707 Duzib205G0682 Duzib187G1938 Duzib235G1216 Duzib251G0827 Duzib168G0134 Duzib132G1079 Duzib138G1733 Duzib177G0786 Duzib264G1229 Duzib052G1004 Duzib205G0692 Duzib132G0390 Duzib106G0452 Duzib116G0811 Duzib151G0213 Duzib168G0529 Duzib138G1292 Duzib106G0418 Duzib084G0715 Duzib106G0253 Duzib205G0560 Duzib138G1435
Duzib114G0944 Duzib264G0728 Duzib133G0824 Duzib132G0412 Duzib114G0230 Duzib128G1025 Duzib264G0676 Duzib151G0892 Duzib151G0475 Duzib093G2215 Duzib248G1263 Duzib068G0233 Duzib093G1903 Duzib151G0575 Duzib248G1092 Duzib212G0226 Duzib205G0518 Duzib052G0987 Duzib235G0022 Duzib128G0739 Duzib138G1048 Duzib211G0404 Duzib093G1884 Duzib150G0637 Duzib235G0753
Duzib264G0520 Duzib106G0374 Duzib114G0422 Duzib151G0022 Duzib106G2055 Duzib264G0893 Duzib093G2007 Duzib212G0161 Duzib212G0791 Duzib093G0752 Duzib106G0937 Duzib212G0687 Duzib168G2155 Duzib052G0876
